L-histidine biosynthesis in Bifidobacterium tissieri

Class: Amino-acid biosynthesis. Proteins placed by automatic annotation (unreviewed entries).

Sub-pathway: L-histidine from 5-phospho-alpha-D-ribose 1-diphosphate
Step 1 of 9: ATP phosphoribosyltransferase (EC 2.4.2.17). Genes: hisG (BTIS_1709, A0A261FD35)
  1-(5-phospho-beta-D-ribosyl)-ATP + diphosphate = 5-phospho-alpha-D-ribose 1-diphosphate + ATP [RHEA:18473]
Step 2 of 9: phosphoribosyl-ATP diphosphatase (EC 3.6.1.31). Genes: hisE (BTIS_1710, A0A261FD78)
  1-(5-phospho-beta-D-ribosyl)-ATP + H2O = 1-(5-phospho-beta-D-ribosyl)-5'-AMP + diphosphate + H(+) [RHEA:22828]
Step 3 of 9: phosphoribosyl-AMP cyclohydrolase (EC 3.5.4.19); phosphoribosyl-ATP diphosphatase (EC 3.6.1.31). Genes: hisI (BTIS_1716, A0A261FD51)
  1-(5-phospho-beta-D-ribosyl)-5'-AMP + H2O = 1-(5-phospho-beta-D-ribosyl)-5-[(5-phospho-beta-D-ribosylamino)methylideneamino]imidazole-4-carboxamide [RHEA:20049]
  1-(5-phospho-beta-D-ribosyl)-ATP + H2O = 1-(5-phospho-beta-D-ribosyl)-5'-AMP + diphosphate + H(+) [RHEA:22828]
Step 4 of 9: 1-(5-phosphoribosyl)-5-[(5-phosphoribosylamino)methylideneamino]imidazole-4-carboxamide isomerase (EC 5.3.1.16). Genes: hisA (BTIS_1034, A0A261FFP8)
  1-(5-phospho-beta-D-ribosyl)-5-[(5-phospho-beta-D-ribosylamino)methylideneamino]imidazole-4-carboxamide = 5-[(5-phospho-1-deoxy-D-ribulos-1-ylimino)methylamino]-1-(5-phospho-beta-D-ribosyl)imidazole-4-carboxamide [RHEA:15469]
Step 5 of 9: imidazole glycerol-phosphate synthase (EC 4.3.2.10). Genes: hisF (BTIS_1717, A0A261FDE1)
  5-[(5-phospho-1-deoxy-D-ribulos-1-ylimino)methylamino]-1-(5-phospho-beta-D-ribosyl)imidazole-4-carboxamide + L-glutamine = D-erythro-1-(imidazol-4-yl)glycerol 3-phosphate + 5-amino-1-(5-phospho-beta-D-ribosyl)imidazole-4-carboxamide + L-glutamate + H(+) [RHEA:24793]
Step 5 of 9: imidazole glycerol-phosphate synthase (EC 4.3.2.10); glutaminase (EC 3.5.1.2). Genes: hisH (BTIS_1033, A0A261FF73)
  5-[(5-phospho-1-deoxy-D-ribulos-1-ylimino)methylamino]-1-(5-phospho-beta-D-ribosyl)imidazole-4-carboxamide + L-glutamine = D-erythro-1-(imidazol-4-yl)glycerol 3-phosphate + 5-amino-1-(5-phospho-beta-D-ribosyl)imidazole-4-carboxamide + L-glutamate + H(+) [RHEA:24793]
  L-glutamine + H2O = L-glutamate + NH4(+) [RHEA:15889]
Step 6 of 9: imidazoleglycerol-phosphate dehydratase (EC 4.2.1.19). Genes: hisB (BTIS_1031, A0A261FF31)
  D-erythro-1-(imidazol-4-yl)glycerol 3-phosphate = 3-(imidazol-4-yl)-2-oxopropyl phosphate + H2O [RHEA:11040]
Step 7 of 9: histidinol-phosphate transaminase (EC 2.6.1.9). Genes: hisC (BTIS_1030, A0A261FF69)
  L-histidinol phosphate + 2-oxoglutarate = 3-(imidazol-4-yl)-2-oxopropyl phosphate + L-glutamate [RHEA:23744]
Step 9 of 9: histidinol dehydrogenase (EC 1.1.1.23). Genes: hisD (BTIS_1029, A0A261FFD4)
  L-histidinol + 2 NAD(+) + H2O = L-histidine + 2 NADH + 3 H(+) [RHEA:20641]
